Aminobenzoate degradation - Pseudoduganella albidiflava
KEGG pathway mali00627
Organism: Pseudoduganella albidiflava (Prokaryotes > Bacteria > Betaproteobacteria > Pseudoduganella)
Projected from a reference pathway through KEGG orthologs, so not all of it need apply to this organism.
Only part of this genome's gene assignments is listed here.
Class: Metabolism > Xenobiotics biodegradation and metabolism

## Reactions
* Anthranilate => Anthraniloyl-CoA. ATP + Anthranilate + CoA <=> AMP + Diphosphate + Anthraniloyl-CoA (R00982, EC 6.2.1.32). Catalysed by 2-aminobenzoate-CoA ligase: EYF70_20950.
* 3-Hydroxyaminophenol <=> Aminohydroquinone (R06988, EC 5.4.4.3). Catalysed by 3-(hydroxyamino)phenol mutase: glnA (EYF70_22965).
* 3-Hydroxyaminophenol <=> 4-Aminocatechol (R09284, EC 5.4.4.3). Catalysed by 3-(hydroxyamino)phenol mutase: glnA.

## Other genes on the map
* EYF70_13790: p-hydroxycinnamoyl CoA hydratase/lyase [K18383; EC 4.1.2.61]
